# Aradu.QU0CV targets

Organism: Arachis duranensis
Source: PlantRegMap
Method: promoter scan with the factor's binding motif, no further support

Genes with the motif in their promoter (416):
Aradu.4T6AL, Aradu.XVQ98, Aradu.IXF4G, Aradu.IMH3N, Aradu.VR1LX, Aradu.JA4I5, Aradu.3C61H, Aradu.YK91A, Aradu.39J25, Aradu.73QU0, Aradu.6SH2X, Aradu.R97B5, Aradu.AZ96U, Aradu.D5B5P, Aradu.VD7LB, Aradu.TN0B1, Aradu.C1S3R, Aradu.9018A, Aradu.E3A56, Aradu.PI9QC, Aradu.3V6M3, Aradu.06GIQ, Aradu.P1BBN, Aradu.ZC7YH, Aradu.RWA79,
Aradu.I9GQL, Aradu.60DJV, Aradu.039A1, Aradu.A2JT0, Aradu.H31A8, Aradu.A3G59, Aradu.XFQ8L, Aradu.59T83, Aradu.S39IQ, Aradu.KA7UV, Aradu.V8MJ9, Aradu.913QX, Aradu.79P98, Aradu.M1GLN, Aradu.I4VPY, Aradu.4ZJ4A, Aradu.60XH7, Aradu.Z3QT7, Aradu.YZ79C, Aradu.Y3AAH, Aradu.DR03T, Aradu.D1SW8, Aradu.BZN6F, Aradu.Q9X1H, Aradu.8P72X,
Aradu.AL22X, Aradu.A3BC8, Aradu.0361Y, Aradu.3LJ8U, Aradu.7S45I, Aradu.BWM82, Aradu.BM69P, Aradu.T2FA9, Aradu.A9JYJ, Aradu.HY0IE, Aradu.33Q41, Aradu.F9BNV, Aradu.7K98C, Aradu.Q9ATY, Aradu.TH6UR, Aradu.N1Q89, Aradu.88EH5, Aradu.64KRI, Aradu.U5WQ0, Aradu.P0IKP, Aradu.Z5ZY7, Aradu.70QJA, Aradu.YLV00, Aradu.NE5BN, Aradu.P5HLK,
Aradu.V3AZX, Aradu.CN3KR, Aradu.IFU5R, Aradu.DM0CN, Aradu.V71SK, Aradu.3GG00, Aradu.J9N1K, Aradu.K39J0, Aradu.P36VU, Aradu.32LC7, Aradu.U4ZU0, Aradu.J8XT5, Aradu.7HZ4H, Aradu.ALL53, Aradu.J6DQU, Aradu.C3Q94, Aradu.R0ZVY, Aradu.D6GUD, Aradu.M9B6N, Aradu.NJ6Z2, Aradu.28K5D, Aradu.PWT4W, Aradu.C9GJH, Aradu.J767T, Aradu.Q95MC,
Aradu.QR4H0, Aradu.A8KIV, Aradu.8D3W5, Aradu.2D3DY, Aradu.D039U, Aradu.K7LHY, Aradu.D938J, Aradu.7V3BP, Aradu.A0Z5X, Aradu.Y876Y, Aradu.A02RY, Aradu.G8PRV, Aradu.NM717, Aradu.FM9NQ, Aradu.E1NAR, Aradu.5L2EG, Aradu.N8SDN, Aradu.C881Z, Aradu.RQR0D, Aradu.8D42Y, Aradu.13E7W, Aradu.13FCM, Aradu.PQP29, Aradu.PC9R9, Aradu.50CQJ,
Aradu.QRG3M, Aradu.QT6LK, Aradu.7N63C, Aradu.N9UDB, Aradu.W8I01, Aradu.PCS1H, Aradu.RQ0GF, Aradu.KUT09, Aradu.U8ZNV, Aradu.7W9KJ, Aradu.4W183, Aradu.MW2RQ, Aradu.S69LU, Aradu.35HL5, Aradu.7E9IG, Aradu.D1NDC, Aradu.W5C9S, Aradu.YJ46C, Aradu.JMV7E, Aradu.BV0EF, Aradu.5E20L, Aradu.G5IM4, Aradu.890KQ, Aradu.Y7IE8, Aradu.1TK55,
Aradu.TU38H, Aradu.KRA3S, Aradu.I610X, Aradu.VXN08, Aradu.MH9NW, Aradu.C9I9A, Aradu.L3FXW, Aradu.R2VBI, Aradu.9XI8P, Aradu.V5ZRQ, Aradu.D6N4B, Aradu.9G0JT, Aradu.71KHZ, Aradu.VG3CJ, Aradu.LJ9SA, Aradu.Z88QI, Aradu.E32BB, Aradu.Z4EVV, Aradu.BE884, Aradu.87GA3, Aradu.9D21T, Aradu.REH5K, Aradu.6FK63, Aradu.7SJ8W, Aradu.JAL9K,
Aradu.N9HER, Aradu.1X3CT, Aradu.R2KYB, Aradu.3NA2L, Aradu.FNH9F, Aradu.1LK9I, Aradu.BR5RX, Aradu.8LS6S, Aradu.SF8G0, Aradu.T9YFU, Aradu.KJ4N7, Aradu.F2XSS, Aradu.IC2R8, Aradu.ZX8WQ, Aradu.99F66, Aradu.UY551, Aradu.7Y21L, Aradu.4206J, Aradu.S9N86, Aradu.QX6MG, Aradu.EIT00, Aradu.R4PPG, Aradu.VB0PQ, Aradu.TL55R, Aradu.A7BCC,
Aradu.U4FC5, Aradu.BQ759, Aradu.5KS9C, Aradu.GS806, Aradu.IMM4F, Aradu.D1ZWK, Aradu.FZ1B7, Aradu.Z58ZW, Aradu.T3D4F, Aradu.N728N, Aradu.JDP66, Aradu.L7V0P, Aradu.U338T, Aradu.KHJ4B, Aradu.S9ZT8, Aradu.B0DQA, Aradu.1IB0M, Aradu.JG488, Aradu.639LQ, Aradu.T9UN0, Aradu.4XL4D, Aradu.4M7VJ, Aradu.EA94B, Aradu.UZJ83, Aradu.GV115,
Aradu.ZF76E, Aradu.714NZ, Aradu.Z8JSI, Aradu.P6KKE, Aradu.2PQ5U, Aradu.RQ9JK, Aradu.AIF82, Aradu.KZ6FY, Aradu.B6UN0, Aradu.J36YA, Aradu.LJT36, Aradu.HC4TT, Aradu.NS576, Aradu.1P9QZ, Aradu.SR13Z, Aradu.F2R8P, Aradu.7H1SC, Aradu.Z0DDM, Aradu.23LCR, Aradu.E9XPD, Aradu.8025N, Aradu.B7QUS, Aradu.4ET7S, Aradu.4NV5K, Aradu.6I67A,
Aradu.WX9M5, Aradu.7SA9A, Aradu.FP3UD, Aradu.BTC26, Aradu.IT29W, Aradu.Z6RV7, Aradu.0S6LE, Aradu.995X7, Aradu.Z8VLV, Aradu.94A7W, Aradu.D32JJ, Aradu.A5RQ1, Aradu.Q4C71, Aradu.S2I71, Aradu.FVA73, Aradu.6C9EJ, Aradu.D6ANH, Aradu.ZT7JJ, Aradu.B37KY, Aradu.A8XBL, Aradu.TH8FL, Aradu.XKY0F, Aradu.1UJ85, Aradu.V87T3, Aradu.PIT85,
Aradu.T6TJ5, Aradu.MVT4J, Aradu.J21EA, Aradu.6XT5I, Aradu.132XZ, Aradu.X7MUP, Aradu.2XK3N, Aradu.N9ACK, Aradu.49JIJ, Aradu.QJF7N, Aradu.V5EK5, Aradu.73YP0, Aradu.BRF4S, Aradu.Z5B3Q, Aradu.8NU6I, Aradu.70NBC, Aradu.Q8Q73, Aradu.GZV2Y, Aradu.KG1H9, Aradu.22G7E, Aradu.6F3UG, Aradu.20DNZ, Aradu.17JBY, Aradu.Z4YRJ, Aradu.K1BVP,
Aradu.V9FVQ, Aradu.UIY3A, Aradu.Q1VWH, Aradu.UWU2J, Aradu.Q8TYH, Aradu.03ZU2, Aradu.Z4K97, Aradu.A058G, Aradu.LD3SZ, Aradu.FT7IR, Aradu.CI8GN, Aradu.9QI22, Aradu.JIH0R, Aradu.GD6ZB, Aradu.BR5IL, Aradu.ER2FJ, Aradu.BF9MN, Aradu.1T91J, Aradu.ZH6RA, Aradu.VS24X, Aradu.VJK6A, Aradu.CPH08, Aradu.JQ7NV, Aradu.P4GQV, Aradu.6HT53,
Aradu.5C0FV, Aradu.L80FI, Aradu.NU2AP, Aradu.36JFK, Aradu.L5NS4, Aradu.P8VXJ, Aradu.B9597, Aradu.151MH, Aradu.3GW6C, Aradu.224D3, Aradu.VP0KA, Aradu.TVX9T, Aradu.920XA, Aradu.DSK6H, Aradu.5Q1VY, Aradu.7I46P, Aradu.DMI6F, Aradu.01IYU, Aradu.Q2WUV, Aradu.DFG4H, Aradu.4T75C, Aradu.C7X7Y, Aradu.LBU25, Aradu.6V4SC, Aradu.2M8T2,
Aradu.N064Y, Aradu.D4RGN, Aradu.YGK3H, Aradu.5I3AZ, Aradu.W7S34, Aradu.K10TZ, Aradu.YFQ3P, Aradu.Q2WGT, Aradu.CA8XJ, Aradu.NRC6G, Aradu.8922Y, Aradu.02NZN, Aradu.UMP23, Aradu.26K9K, Aradu.F09JC, Aradu.4FG99, Aradu.GQ9NY, Aradu.UJ2B3, Aradu.Z5Y8Q, Aradu.WUZ9C, Aradu.UB8LQ, Aradu.2C8QX, Aradu.M1IA1, Aradu.RE7RU, Aradu.007YB,
Aradu.PLR7V, Aradu.N214F, Aradu.KY92Y, Aradu.MJW1C, Aradu.9R3M6, Aradu.50A3W, Aradu.1JK1L, Aradu.B9U3D, Aradu.VW5I8, Aradu.GNT8N, Aradu.2B8XJ, Aradu.R1EZK, Aradu.NP2P2, Aradu.LEC7E, Aradu.W2TUX, Aradu.82Y0S, Aradu.4KH6I, Aradu.5N3RR, Aradu.HW7MK, Aradu.ZU0KH, Aradu.PJ6U1, Aradu.46VDC, Aradu.9KW9X, Aradu.R90L7, Aradu.Y64WA,
Aradu.1G4QF, Aradu.Q228D, Aradu.F99EG, Aradu.RFH8Y, Aradu.HQX9E, Aradu.61ZU5, Aradu.GT09D, Aradu.03NM5, Aradu.K3PFV, Aradu.JMX17, Aradu.NHH15, Aradu.4TR4G, Aradu.3V9TC, Aradu.CDX53, Aradu.A42TE, Aradu.LAI2T
